Predicted complex RD3-RNF32
Organism: Homo sapiens
Complex Portal accession: CPX-14110

Components:
1. RD3 (Protein RD3, UniProt Q7Z3Z2)
2. RNF32 (RING finger protein 32, UniProt Q9H0A6)

hu.MAP: huMAP3_15159.1
Evidence: machine learning method evidence used in automatic assertion (ECO:0008004)